NAD salvage pathway V (PNC V cycle)

Organism: Malus domestica
Source: MdomesticaCyc enzyme list, placed on PMN pathways by enzyme name (computationally predicted pathway/genome database)

Reaction steps:
1. nicotinamide + H2O => ammonium + nicotinate (EC 3.5.1.19; NICOTINAMID-RXN)
   enzyme: nicotinamidase, encoded by MD04G1207000, MD05G1044300, MD06G1227100, MD10G1051400, MD12G1220800, MD12G1220900, MD12G1221100, MD12G1221300, MD14G1236500, MD15G1312000, MD16G1003500, MD00G1147100, MD00G1147200, MD00G1192400, MD00G1192500, MD01G1039800
   follows step 5
2. nicotinate + 5-phospho-α-D-ribose 1-diphosphate + ATP + H2O => β-nicotinate D-ribonucleotide + diphosphate + ADP + phosphate (EC 6.3.4.21; NICOTINATEPRIBOSYLTRANS-RXN)
   enzyme: nicotinate phosphoribosyltransferase, encoded by MD02G1174500, MD15G1285500
3. β-nicotinate D-ribonucleotide + ATP + H+ => nicotinate adenine dinucleotide + diphosphate (EC 2.7.7.18; NICONUCADENYLYLTRAN-RXN)
   enzyme: nicotinate-mononucleotide adenylyltransferase, encoded by MD05G1261800, MD10G1240100
4. ATP + nicotinate adenine dinucleotide + L-glutamine + H2O => H+ + L-glutamate + AMP + diphosphate + NAD+ (EC 6.3.5.1; NAD-SYNTH-GLN-RXN)
   enzyme: NAD+ synthetase, glutamine dependent, encoded by MD06G1113100, MD14G1134200
5. a [histone]-N6-acetyl-L-lysine + NAD+ + H2O => a [histone]-L-lysine + 2''-O-acetyl-ADP-ribose + nicotinamide (EC 2.3.1.286; RXN-15025)
   no enzyme is linked to this step in the database

Genes (22): MD04G1207000, MD05G1044300, MD06G1227100, MD10G1051400, MD12G1220800, MD12G1220900, MD12G1221100, MD12G1221300, MD14G1236500, MD15G1312000, MD16G1003500, MD00G1147100, MD00G1147200, MD00G1192400, MD00G1192500, MD01G1039800, MD02G1174500, MD15G1285500, MD05G1261800, MD10G1240100, MD06G1113100, MD14G1134200

Identifier: PWY3O-4107
Synonyms: Preiss-Handler pathway
Pathway class: NAD Biosynthesis
Linked pathways: β-nicotinate D-ribonucleotide -> NAD de novo biosynthesis II (from tryptophan) -> nicotinate riboside salvage pathway I; nicotinamide -> nicotinamide riboside salvage pathway II; NAD+ -> NAD salvage pathway IV (from nicotinamide riboside)
Evidence in the reference record: computational
References: PMID 11884393

Summary (from the reference record of this pathway):
Nicotinamide adenine dinucleotide (NAD) is an essential cofactor for cellular redox reactions and energy metabolism. NAD also has been shown to be an important substrate in a variety of biological processes, including transcriptional regulation, DNA repair, calcium-dependent signaling pathways, calorie-restriction-mediated life-span extension and age-associated diseases [PMID 12736687, 12648681]. NAD appears to affect these processes by regulating the Sir2p family of NAD-dependent deacetylases (Sirtuins) [PMID 12648681]. 

There are a number of pathways for NAD biosynthesis. In yeast and most other organisms, the two major pathways are de novo synthesis of NAD (the de novo pathway) and regeneration of NAD from its nicotinamide degradation products (the NAD salvage pathway) [PMID 12972620, 12648681]. NAD is synthesized de novo from tryptophan via kynurenine [PMID 12972620]. In this pathway tryptophan is converted to nicotinic acid mononucleotide (NAMN) in 6 enzymatic steps (catalyzed by Bna1-2p, and Bna4-7p) and one non-enzymatic step [PMID 12972620]. At NAMN the de novo pathway converges with the NAD salvage pathway and the last two steps to NAD are shared [PMID 12972620, 12648681]. In the yeast NAD salvage pathway, the vitamin precursors nicotinamide and nicotinic acid are converted to NAMN, the point of convergence with the de novo pathway [PMID 12648681]. The steps from nicotinic acid to NAD were elucidated by Preiss and Handler and are sometimes referred to as the Preiss-Handler pathway [PMID 13416279, 13563526]. Yeast can also import extracellular nicotinic acid into the cell by the permease Tna1p and then convert it into NAD via the Preiss-Handler pathway [PMID 12648681].

There are four additional pathways for synthesizing NAD in yeast: two salvage pathways from the vitamin precursor nicotinamide riboside (NR) and two salvage pathways from nicotinic acid riboside (NaR) [PMID 15137942, 17482543, 17914902]. Three of these salvage pathways converge first with the NAD salvage pathway and then with the de novo pathway, while the fourth, the NR salvage pathway I, is independent of both of these pathways. In the NR salvage pathway I, NR is phosphorylated to nicotinamide mononucleotide by the kinase Nrk1p, and then adenylated to NAD by Nma1p or Nma2p [PMID 15137942]. Bacteria such as Haemophilus influenza that lack the enzymes of the de novo and Preiss-Handler pathway can synthesize NAD from NR and nicotinamide mononucleotide as well [PMID 15137942]. Humans also appear to have this NR salvage pathway [PMID 15137942]. Yeast have a second NR salvage pathway (NR salvage pathway II) that is independent of Nrk1p; in NR salvage pathway II NR is split into a ribosyl product and nicotinamide, which is subsequently converted to NAD via enzymes of the NAD salvage pathway and de novo pathway [PMID 17482543]. The initial steps in the two NaR salvage pathways are similar to those of the NR salvage pathways and are catalyzed by the same enzymes; Nrk1p catalyzes the first step in the NR and NaR salvage pathways I and Urh1p and Pnp1p catalyze the first steps of the NR and NaR salvage pathways II [PMID 17914902].
